Organism: Bacteroides sp. 2_2_4
Category: Metabolic
Propagated by homology from PW001890

Description
The pathway starts with trans-cinnamate interacting with a hydrogen ion, an oxygen molecule, and a NADH through a cinnamate dioxygenase resulting in a NAD and a cis-3-(3-Carboxyethenyl)-3,5-cyclohexadiene-1,2-diol which then interact together through a 2,3-dihydroxy-2,3-dihydrophenylpropionate dehydrogenase resulting in the release of a hydrogen ion, an NADH molecule and a 2,3 dihydroxy-trans-cinnamate. The second way by which the 2,3 dihydroxy-trans-cinnamate is acquired is through a 3-hydroxy-trans-cinnamate interacting with a hydrogen ion, a NADH and an oxygen molecule through a 3-(3-hydroxyphenyl)propionate 2-hydroxylase resulting in the release of a NAD molecule, a water molecule and a 2,3-dihydroxy-trans-cinnamate. The compound 2,3 dihydroxy-trans-cinnamate then interacts with an oxygen molecule through a 2,3-dihydroxyphenylpropionate 1,2-dioxygenase resulting in a hydrogen ion and a 2-hydroxy-6-oxonona-2,4,7-triene-1,9-dioate. The latter compound then interacts with a water molecule through a 2-hydroxy-6-oxononatrienedioate hydrolase resulting in a release of a hydrogen ion, a fumarate molecule and (2Z)-2-hydroxypenta-2,4-dienoate. The latter compound reacts spontaneously to isomerize into a 2-oxopent-4-enoate. This compound is then hydrated through a 2-oxopent-4-enoate hydratase resulting in a 4-hydroxy-2-oxopentanoate. This compound then interacts with a 4-hydroxy-2-ketovalerate aldolase resulting in the release of a pyruvate, and an acetaldehyde. The acetaldehyde then interacts with a coenzyme A and a NAD molecule through a acetaldehyde dehydrogenase resulting in a hydrogen ion, a NADH and an acetyl-coa which can be incorporated into the TCA cycle

Proteins
2-isopropylmalate synthase; Dihydrolipoyl dehydrogenase

Genes in the diagram
lpdA

Compounds and other labels in the diagram
(2Z)-2-hydroxypenta-2,4-dienoate; 2-Hydroxy-2,4-pentadienoate; 2-Hydroxy-3-(4-hydroxyphenyl)propenoic acid; 2-Hydroxy-6-ketononadienedicarboxylate; 2-Hydroxy-6-ketononatrienedioate; 2-oxopent-4-enoate; 3-(2,3-dihydroxyphenyl)propanoate; 3-(3-Hydroxyphenyl)propanoic acid; 4-hydroxy-2-oxopentanoate; Acetaldehyde; Acetyl-CoA; cis-3-(3-Carboxyethenyl)-3,5-cyclohexadiene-1,2-diol; Coenzyme A; Fumaric acid; Hydrogen Ion; m-Coumaric acid; NAD; NADH; NAD  H+; Oxygen; Protein; Pyruvic acid; Succinic acid; trans-Cinnamic acid; Water

Reactions among these elements
1. (2Z)-2-hydroxypenta-2,4-dienoate => 2-oxopent-4-enoate
2. 2-Hydroxy-2,4-pentadienoate => 2-oxopent-4-enoate

Pathway: 2-Oxopent-4-enoate Metabolism (PW482351)